# Terpenoid backbone biosynthesis - Sutcliffiella cohnii
KEGG pathway bcoh00900
Organism: Sutcliffiella cohnii (Prokaryotes > Bacteria > Bacilli > Sutcliffiella)
Projected from a reference pathway through KEGG orthologs, so not all of it need apply to this organism.
Class: Metabolism > Metabolism of terpenoids and polyketides

Terpenoids, also known as isoprenoids, are a large class of natural products consisting of isoprene (C5) units. There are two biosynthetic pathways, the mevalonate pathway and the non-mevalonate pathway or the MEP/DOXP pathway, for the terpenoid building blocks: isopentenyl diphosphate (IPP) and dimethylallyl diphosphate (DMAPP). The action of prenyltransferases then generates higher-order building blocks: geranyl diphosphate (GPP), farsenyl diphosphate (FPP), and geranylgeranyl diphosphate (GGPP), which are the precursors of monoterpenoids (C10), sesquiterpenoids (C15), and diterpenoids (C20), respectively. Condensation of these building blocks gives rise to the precursors of sterols (C30) and carotenoids (C40). The MEP/DOXP pathway is absent in higher animals and fungi, but in green plants the MEP/DOXP and mevalonate pathways co-exist in separate cellular compartments. The MEP/DOXP pathway, operating in the plastids, is responsible for the formation of essential oil monoterpenes and linalyl acetate, some sesquiterpenes, diterpenes, and carotenoids and phytol. The mevalonate pathway, operating in the cytosol, gives rise to triterpenes, sterols, and most sesquiterpenes.

## C5 isoprenoid biosynthesis, non-mevalonate pathway (module M00096, complete in this genome)
1. D-Glyceraldehyde 3-phosphate + Pyruvate <=> 1-Deoxy-D-xylulose 5-phosphate. Pyruvate + D-Glyceraldehyde 3-phosphate <=> 1-Deoxy-D-xylulose 5-phosphate + CO2 (R05636, EC 2.2.1.7). Catalysed by 1-deoxy-D-xylulose-5-phosphate synthase: BC6307_14635.
2. 1-Deoxy-D-xylulose 5-phosphate => 2-C-Methyl-D-erythritol 4-phosphate. 2-C-Methyl-D-erythritol 4-phosphate + NADP+ <=> 1-Deoxy-D-xylulose 5-phosphate + NADPH + H+ (R05688, EC 1.1.1.267). Catalysed by 1-deoxy-D-xylulose-5-phosphate reductoisomerase: BC6307_12435.
3. 2-C-Methyl-D-erythritol 4-phosphate => 4-(Cytidine 5'-diphospho)-2-C-methyl-D-erythritol. 2-C-Methyl-D-erythritol 4-phosphate + CTP <=> 4-(Cytidine 5'-diphospho)-2-C-methyl-D-erythritol + Diphosphate (R05633, EC 2.7.7.60). Catalysed by 2-C-methyl-D-erythritol 4-phosphate cytidylyltransferase: BC6307_23570.
4. 4-(Cytidine 5'-diphospho)-2-C-methyl-D-erythritol => 2-Phospho-4-(cytidine 5'-diphospho)-2-C-methyl-D-erythritol. 4-(Cytidine 5'-diphospho)-2-C-methyl-D-erythritol + ATP <=> 2-Phospho-4-(cytidine 5'-diphospho)-2-C-methyl-D-erythritol + ADP (R05634, EC 2.7.1.148). Catalysed by 4-diphosphocytidyl-2-C-methyl-D-erythritol kinase: BC6307_23265.
5. 2-Phospho-4-(cytidine 5'-diphospho)-2-C-methyl-D-erythritol => 2-C-Methyl-D-erythritol 2,4-cyclodiphosphate. 2-Phospho-4-(cytidine 5'-diphospho)-2-C-methyl-D-erythritol <=> 2-C-Methyl-D-erythritol 2,4-cyclodiphosphate + CMP (R05637, EC 4.6.1.12). Catalysed by 2-C-methyl-D-erythritol 2,4-cyclodiphosphate synthase: BC6307_23575.
6. 2-C-Methyl-D-erythritol 2,4-cyclodiphosphate => 1-Hydroxy-2-methyl-2-butenyl 4-diphosphate. 2-C-Methyl-D-erythritol 2,4-cyclodiphosphate + 2 Reduced ferredoxin <=> 1-Hydroxy-2-methyl-2-butenyl 4-diphosphate + H2O + 2 Oxidized ferredoxin (R08689, EC 1.17.7.1). Catalysed by (E)-4-hydroxy-3-methylbut-2-enyl-diphosphate synthase: BC6307_15460. Alternatively: 1-Hydroxy-2-methyl-2-butenyl 4-diphosphate + H2O + Oxidized flavodoxin <=> 2-C-Methyl-D-erythritol 2,4-cyclodiphosphate + Reduced flavodoxin (R10859, EC 1.17.7.3). Catalysed by (E)-4-hydroxy-3-methylbut-2-enyl-diphosphate synthase: BC6307_15460.
7. 1-Hydroxy-2-methyl-2-butenyl 4-diphosphate => Isopentenyl diphosphate. 1-Hydroxy-2-methyl-2-butenyl 4-diphosphate + 2 Reduced ferredoxin + 2 H+ <=> Isopentenyl diphosphate + 2 Oxidized ferredoxin + H2O (R05884, EC 1.17.7.4). Catalysed by 4-hydroxy-3-methylbut-2-en-1-yl diphosphate reductase: BC6307_15515.
8. Isopentenyl diphosphate <=> Dimethylallyl diphosphate (R01123, EC 5.3.3.2). Catalysed by isopentenyl-diphosphate Delta-isomerase: BC6307_13705.

## C10-C20 isoprenoid biosynthesis, bacteria (module M00364, complete in this genome)
1. Dimethylallyl diphosphate + Isopentenyl diphosphate => Geranyl diphosphate. Dimethylallyl diphosphate + Isopentenyl diphosphate <=> Diphosphate + Geranyl diphosphate (R01658, EC 2.5.1.1). Catalysed by geranylgeranyl diphosphate synthase, type II: BC6307_14645.
2. Geranyl diphosphate + Isopentenyl diphosphate => trans,trans-Farnesyl diphosphate. Geranyl diphosphate + Isopentenyl diphosphate <=> Diphosphate + trans,trans-Farnesyl diphosphate (R02003, EC 2.5.1.10). Catalysed by geranylgeranyl diphosphate synthase, type II: BC6307_14645.
3. trans,trans-Farnesyl diphosphate + Isopentenyl diphosphate => Geranylgeranyl diphosphate. trans,trans-Farnesyl diphosphate + Isopentenyl diphosphate <=> Diphosphate + Geranylgeranyl diphosphate (R02061, EC 2.5.1.29). Catalysed by geranylgeranyl diphosphate synthase, type II: BC6307_14645.

## Further reactions
* Acetyl-CoA <=> Acetoacetyl-CoA. 2 Acetyl-CoA <=> CoA + Acetoacetyl-CoA (R00238, EC 2.3.1.9). Catalysed by acetyl-CoA C-acetyltransferase: BC6307_04145, BC6307_14090, BC6307_22200.
* 1-Hydroxy-2-methyl-2-butenyl 4-diphosphate => Dimethylallyl diphosphate. Dimethylallyl diphosphate + 2 Oxidized ferredoxin + H2O <=> 1-Hydroxy-2-methyl-2-butenyl 4-diphosphate + 2 Reduced ferredoxin + 2 H+ (R08210, EC 1.17.7.4). Catalysed by 4-hydroxy-3-methylbut-2-en-1-yl diphosphate reductase: BC6307_15515.
* trans,trans-Farnesyl diphosphate => di-trans,poly-cis-Undecaprenyl diphosphate. trans,trans-Farnesyl diphosphate + 8 Isopentenyl diphosphate <=> di-trans,poly-cis-Undecaprenyl diphosphate + 8 Diphosphate (R06447, EC 2.5.1.31). Catalysed by undecaprenyl diphosphate synthase: BC6307_11665, BC6307_12445.
* trans,trans-Farnesyl diphosphate => all-trans-Heptaprenyl diphosphate. trans,trans-Farnesyl diphosphate + 4 Isopentenyl diphosphate <=> all-trans-Heptaprenyl diphosphate + 4 Diphosphate (R09247, EC 2.5.1.30). Catalysed by heptaprenyl diphosphate synthase component 1: BC6307_13640; heptaprenyl diphosphate synthase component 2: BC6307_13630.

## Compounds on the reference map, across all species
Pyruvate; Acetyl-CoA; D-Glyceraldehyde 3-phosphate; Isopentenyl diphosphate; Dimethylallyl diphosphate; Acetoacetyl-CoA; Geranyl diphosphate; Geranylgeranyl diphosphate; (S)-3-Hydroxy-3-methylglutaryl-CoA; (R)-Mevalonate; trans,trans-Farnesyl diphosphate; (R)-5-Phosphomevalonate; (2E,6E)-Farnesol; (R)-5-Diphosphomevalonate; all-trans-Hexaprenyl diphosphate; cis-1,4-Polyisoprene; 2-trans,6-trans-Farnesal; all-trans-Nonaprenyl diphosphate; all-trans-Octaprenyl diphosphate; all-trans-Heptaprenyl diphosphate; Protein C-terminal S-farnesyl-L-cysteine; di-trans,poly-cis-Undecaprenyl diphosphate; Protein C-terminal S-farnesyl-L-cysteine methyl ester; Phytyl diphosphate; ditrans,polycis-Polyprenyl diphosphate; Polyprenol; 2-C-Methyl-D-erythritol 4-phosphate; 4-(Cytidine 5'-diphospho)-2-C-methyl-D-erythritol; 2-Phospho-4-(cytidine 5'-diphospho)-2-C-methyl-D-erythritol; 1-Deoxy-D-xylulose 5-phosphate; 2-C-Methyl-D-erythritol 2,4-cyclodiphosphate; 1-Hydroxy-2-methyl-2-butenyl 4-diphosphate; Isoprene; 2-cis,6-trans-Farnesyl diphosphate; all-trans-Decaprenyl diphosphate; trans,octacis-Decaprenyl diphosphate; Farnesylcysteine; 2-cis,6-cis-Farnesyl diphosphate; tritrans,heptacis-Undecaprenyl diphosphate; trans,polycis-Polyprenyl diphosphate; S-Farnesyl protein; trans,trans-Farnesyl phosphate; Isopentenyl phosphate; (R)-Mevalonate 3-phosphate; (R)-Mevalonate 3,5-bisphosphate; trans-Anhydromevalonate 5-phosphate

## Modules complete in this genome
* C10-C20 isoprenoid biosynthesis, bacteria (M00364)
* C5 isoprenoid biosynthesis, non-mevalonate pathway (M00096)

## Related pathways
* Glycolysis / Gluconeogenesis; Steroid biosynthesis; Ubiquinone and other terpenoid-quinone biosynthesis; Cysteine and methionine metabolism; Carotenoid biosynthesis; Sesquiterpenoid and triterpenoid biosynthesis
